Organism: Candidatus Contubernalis alkalaceticus Z-7904, genome GCF_022558445.1 (Other_Bacillota); 21 of 24 orthologous groups of one pathway present.

- CysG, Uroporphyrinogen-III C-methyltransferase (COG0007; EC 2.1.1.107): HUE98_RS13045 (WP_241421067.1, 508 aa)
  uroporphyrinogen III + 2 S-adenosyl-L-methionine = precorrin-2 + 2 S-adenosyl-L-homocysteine + H(+)
- CobF, Precorrin-2 methylase (COG2243; EC 2.1.1.130): HUE98_RS09250 (WP_241420375.1, 235 aa), HUE98_RS10535 (WP_241420607.1, 233 aa)
  precorrin-2 + S-adenosyl-L-methionine = precorrin-3A + S-adenosyl-L-homocysteine + H(+)
- CobJ, Precorrin-3B methylase (COG1010; EC 2.1.1.131): HUE98_RS10520 (WP_241420604.1, 256 aa)
  precorrin-3B + S-adenosyl-L-methionine = precorrin-4 + S-adenosyl-L-homocysteine + 3 H(+)
- CobM, Precorrin-4 methylase (COG2875; EC 2.1.1.133;EC 2.1.1.271): HUE98_RS10530 (WP_241420606.1, 251 aa)
  precorrin-4 + S-adenosyl-L-methionine = precorrin-5 + S-adenosyl-L-homocysteine; Co-precorrin-4 + S-adenosyl-L-methionine = Co-precorrin-5A + S-adenosyl-L-homocysteine + H(+)
- CobK, Precorrin-6x reductase (COG2099; EC 1.3.1.54): HUE98_RS10515 (WP_241420603.1, 258 aa)
  precorrin-6B + NADP(+) = precorrin-6A + NADPH + 2 H(+)
- CobL, Precorrin-6B methylase 1 (COG2241; EC 2.1.1.132): HUE98_RS10545 (WP_241420609.1, 212 aa)
  precorrin-6B + 2 S-adenosyl-L-methionine = precorrin-8X + 2 S-adenosyl-L-homocysteine + CO2 + 3 H(+)
- CobL, Precorrin-6B methylase 2 (COG2242; EC 2.1.1.132): HUE98_RS10540 (WP_241420608.1, 199 aa)
  precorrin-6B + 2 S-adenosyl-L-methionine = precorrin-8X + 2 S-adenosyl-L-homocysteine + CO2 + 3 H(+)
- CobH, Precorrin-8X methylmutase CbiC/CobH (COG2082; EC 5.4.99.61): HUE98_RS10505 (WP_241420601.1, 208 aa)
  precorrin-8X + 3 H(+) = hydrogenobyrinate
- CobB, Cobyrinic acid a,c-diamide synthase (COG1797; EC 6.3.5.9;EC6.3.5.11): HUE98_RS10500 (WP_241420600.1, 458 aa)
  hydrogenobyrinate + 2 L-glutamine + 2 ATP + 2 H2O = hydrogenobyrinate a,c-diamide + 2 L-glutamate + 2 ADP + 2 phosphate + 2 H(+); cob(II)yrinate + 2 L-glutamine + 2 ATP + 2 H2O = cob(II)yrinate a,c diamide + 2 L-glutamate + 2 ADP + 2 phosphate + 2 H(+)
- CobN, Cobalamin biosynthesis protein CobN, Mg-chelatase (COG1429; EC 6.6.1.2): HUE98_RS13725 (WP_241423566.1, 1262 aa), HUE98_RS13730 (WP_241421188.1, 1255 aa)
  hydrogenobyrinate a,c-diamide + Co(2+) + ATP + H2O = cob(II)yrinate a,c diamide + ADP + phosphate + 5 H(+)
- BtuR, ATP:corrinoid adenosyltransferase (COG2109; EC 2.5.1.17): HUE98_RS05345 (WP_241422826.1, 176 aa), HUE98_RS13685 (WP_241421180.1, 135 aa)
  (1) 2 cob(II)alamin + reduced [electron-transfer flavoprotein] + 2 ATP = 2 adenosylcob(III)alamin + 2 triphosphate + oxidized [electron-transfer flavoprotein] + 3 H(+). (2) 2 cob(II)yrinate a,c diamide + reduced [electron-transfer flavoprotein] + 2 ATP = 2 adenosylcob(III)yrinate a,c-diamide + 2 triphosphate + oxidized [electron-transfer flavoprotein] + 3 H(+)
- CobQ, Cobyric acid synthase (COG1492; EC 6.3.5.10): HUE98_RS10555 (WP_241420611.1, 498 aa), HUE98_RS10560 (WP_241420612.1, 513 aa)
  adenosylcob(III)yrinate a,c-diamide + 4 L-glutamine + 4 ATP + 4 H2O = adenosylcob(III)yrate + 4 L-glutamate + 4 ADP + 4 phosphate + 4 H(+)
- CbiB, Cobalamin biosynthesis protein CobD/CbiB (COG1270; EC 6.3.1.10): HUE98_RS10490 (WP_241420598.1, 314 aa)
  (1) (R)-1-aminopropan-2-yl phosphate + adenosylcob(III)yrate + ATP = adenosylcob(III)inamide phosphate + ADP + phosphate + H(+). (2) (R)-1-aminopropan-2-ol + adenosylcob(III)yrate + ATP = adenosylcob(III)inamide + ADP + phosphate + H(+)
- CobY, GTP:adenosylcobinamide-phosphate guanylyltransferase (COG2266; EC 2.7.7.62): HUE98_RS00505 (WP_241421956.1, 250 aa)
  adenosylcob(III)inamide phosphate + GTP + H(+) = adenosylcob(III)inamide-GDP + diphosphate
- CobU, Adenosyl cobinamide kinase/adenosyl cobinamide phosphate guanylyltransferase (COG2087; EC 2.7.7.62;EC 2.7.1.156): HUE98_RS10495 (WP_241420599.1, 192 aa)
  adenosylcob(III)inamide phosphate + GTP + H(+) = adenosylcob(III)inamide-GDP + diphosphate; (1) adenosylcob(III)inamide + GTP = adenosylcob(III)inamide phosphate + GDP + H(+). (2) adenosylcob(III)inamide + ATP = adenosylcob(III)inamide phosphate + ADP + H(+)
- CobS, Cobalamin synthase CobS (adenosylcobinamide-GDP ribazoletransferase) (COG0368; EC 2.7.8.26): HUE98_RS10485 (WP_241420597.1, 244 aa)
  (1) alpha-ribazole + adenosylcob(III)inamide-GDP = adenosylcob(III)alamin + GMP + H(+). (2) alpha-ribazole 5'-phosphate + adenosylcob(III)inamide-GDP = adenosylcob(III)alamin 5'-phosphate + GMP + H(+)
- SirB, Sirohydrochlorin ferrochelatase (COG2138; EC 4.99.1.3): HUE98_RS10510 (WP_241420602.1, 123 aa)
  (1) Co-sirohydrochlorin + 2 H(+) = sirohydrochlorin + Co(2+). (2) Co-precorrin-2 + 3 H(+) = precorrin-2 + Co(2+)
- CbiG, Cobalt-precorrin 5A hydrolase (COG2073; EC 3.7.1.12): HUE98_RS10525 (WP_241420605.1, 374 aa)
  Co-precorrin-5A + H2O = Co-precorrin-5B + acetaldehyde + H(+)
- CbiD, Cobalt-precorrin-5B methyltransferase (COG1903; EC 2.1.1.195): HUE98_RS10550 (WP_241420610.1, 380 aa)
  Co-precorrin-5B + S-adenosyl-L-methionine = Co-precorrin-6A + S-adenosyl-L-homocysteine
- CobT, NaMN:DMB phosphoribosyltransferase (COG2038; EC 2.4.2.21): HUE98_RS14070 (WP_241421250.1, 352 aa)
  5,6-dimethylbenzimidazole + nicotinate beta-D-ribonucleotide = alpha-ribazole 5'-phosphate + nicotinate + H(+)
- CbiZ, Adenosylcobinamide hydrolase (COG1865; EC 3.5.1.90): HUE98_RS13735 (WP_241423567.1, 381 aa)
  adenosylcob(III)inamide + H2O = (R)-1-aminopropan-2-ol + adenosylcob(III)yrate
Not found in this genome: CobT2 (COG4547), PduO (COG2096), CbiK (COG4822)

Pathway or system: Cobalamine/B12 biosynthesis.
